# Chromatin organisation > post-translational histone modification > histone arginine methylation > histone methylase (PRMT1)

Organism: Carica papaya
Source: MapMan bin assignment (PLAZA 5.0)

Genes assigned to this bin (1):
- Cpa.g.sc7.249

Identifier: 12.3.4.1
Parent bin: Chromatin organisation > post-translational histone modification > histone arginine methylation
